UMP biosynthesis via de novo pathway in Schaedlerella arabinosiphila

Class: Pyrimidine metabolism. Proteins placed by automatic annotation (unreviewed entries).

Sub-pathway: (S)-dihydroorotate from bicarbonate
Step 1 of 3: carbamoyl-phosphate synthase (glutamine-hydrolyzing) (EC 6.3.5.5); glutaminase (EC 3.5.1.2). Genes: carA (EBB54_08820, A0A3R8LE53)
  hydrogencarbonate + L-glutamine + 2 ATP + H2O = carbamoyl phosphate + L-glutamate + 2 ADP + phosphate + 2 H(+) [RHEA:18633]
  L-glutamine + H2O = L-glutamate + NH4(+) [RHEA:15889]
Step 1 of 3: carbamoyl-phosphate synthase (glutamine-hydrolyzing) (EC 6.3.5.5); carbamoyl-phosphate synthase (ammonia) (EC 6.3.4.16). Genes: carB (EBB54_08815, A0A3R8KYY5)
  hydrogencarbonate + L-glutamine + 2 ATP + H2O = carbamoyl phosphate + L-glutamate + 2 ADP + phosphate + 2 H(+) [RHEA:18633]
  hydrogencarbonate + NH4(+) + 2 ATP = carbamoyl phosphate + 2 ADP + phosphate + 2 H(+) [RHEA:18029]
Step 2 of 3: aspartate carbamoyltransferase (EC 2.1.3.2). Genes: pyrB (EBB54_07400, A0A426DEI1)
  carbamoyl phosphate + L-aspartate = N-carbamoyl-L-aspartate + phosphate + H(+) [RHEA:20013]
Step 3 of 3: dihydroorotase (EC 3.5.2.3). Genes: pyrC (EBB54_30000, A0A426DQU1)
  (S)-dihydroorotate + H2O = N-carbamoyl-L-aspartate + H(+) [RHEA:24296]

Sub-pathway: orotate from (S)-dihydroorotate (NAD(+) route)
Step 1 of 1: dihydroorotate dehydrogenase (NAD(+)) (EC 1.3.1.14). Genes: EBB54_27335 (A0A3R8LJF3)
  (S)-dihydroorotate + NAD(+) = orotate + NADH + H(+) [RHEA:13513]
Step 1 of 1: dihydroorotate dehydrogenase (NAD(+)) (EC 1.3.1.14). Genes: pyrD (EBB54_16620, A0A426DJJ0)
  (S)-dihydroorotate + NAD(+) = orotate + NADH + H(+) [RHEA:13513]
  (S)-dihydroorotate + A = orotate + AH2 [RHEA:18073]

Sub-pathway: UMP from orotate
Step 1 of 2: orotate phosphoribosyltransferase (EC 2.4.2.10). Genes: pyrE (EBB54_18245, A0A3R8L5G3)
  orotidine 5'-phosphate + diphosphate = orotate + 5-phospho-alpha-D-ribose 1-diphosphate [RHEA:10380]
Step 2 of 2: orotidine-5'-phosphate decarboxylase (EC 4.1.1.23). Genes: pyrF (EBB54_16630, A0A426DJ64)
  orotidine 5'-phosphate + H(+) = UMP + CO2 [RHEA:11596]

Not placed at a step:
Other members. Genes: pyrK (EBB54_16625, A0A426DJC8)
